Organism: Aquilegia oxysepala
Source: MapMan bin assignment (PLAZA 5.0)

Genes assigned to this bin (1):
- Aqoxy3G02910

MapMan bin: Protein homeostasis > autophagy > nucleation complexes > phosphatidylinositol 3-kinase component VPS34/PI3K
Identifier: 19.3.2.1
Parent bin: Protein homeostasis > autophagy > nucleation complexes
